Organism: Mus musculus (translated from human by orthology)

Regulation collected from pathway and interaction resources:
Foxp3 (Forkhead box protein P3) regulates transcription of [this gene product] [HTRIdb; PMID 20554955]

Target: Or4a77
Identifier: Q8VGM3